Organism: Sphingobium lactosutens DS20. Proteins placed by automatic annotation (unreviewed entries).

Sub-pathway: 5-phospho-alpha-D-ribose 1-diphosphate from D-ribose 5-phosphate (route I)
Step 1 of 1: ribose-phosphate diphosphokinase (EC 2.7.6.1). Genes: prs (RLDS_20935, T0IKF3)
  D-ribose 5-phosphate + ATP = 5-phospho-alpha-D-ribose 1-diphosphate + AMP + H(+) [RHEA:15609]

Pathway: 5-phospho-alpha-D-ribose 1-diphosphate biosynthesis (metabolic intermediate biosynthesis) in Sphingobium lactosutens DS20.
